Organism: Beta vulgaris
Source: MapMan bin assignment (PLAZA 5.0)

Genes assigned to this bin (1):
- EL10Ac5g11997

MapMan bin: Vesicle trafficking > endocytic trafficking > ESCRT-mediated sorting > ESCRT-II complex > component VPS25
Identifier: 22.4.1.2.2
Parent bin: Vesicle trafficking > endocytic trafficking > ESCRT-mediated sorting > ESCRT-II complex
